Polypeptide chain elongation in Algimonas arctica

Class: Protein biosynthesis. Proteins placed by automatic annotation (unreviewed entries).

Other members. Genes: efp (GCM10009069_11270, A0A8J3CPD8)
